Terpenoid biosynthesis in Penicillium steckii

Class: Secondary metabolite biosynthesis. Proteins placed by automatic annotation (unreviewed entries).

Member: 4-hydroxybenzoate polyprenyltransferase (EC 2.5.1.39). Genes: PENSTE_c012G10344 (A0A1V6T6G9)
  an all-trans-polyprenyl diphosphate + 4-hydroxybenzoate = a 4-hydroxy-3-(all-trans-polyprenyl)benzoate + diphosphate [RHEA:44504]
Other members. Genes: PENSTE_c010G08258 (A0A1V6T7U7)
